A KEGG organism pathway
Organism: Nitrosopumilus sp. K4 (Prokaryotes > Archaea > Nitrososphaerota > Nitrosopumilus)
The steps and any description are KEGG's general ones. This genome's genes are matched to them by orthology.

[Reactions]
  trans-Cinnamate => cis-3-(3-Carboxyethenyl)-3,5-cyclohexadiene-1,2-diol. trans-Cinnamate + Oxygen + NADH + H+ <=> cis-3-(3-Carboxyethenyl)-3,5-cyclohexadiene-1,2-diol + NAD+ (R06783, EC 1.14.12.19). Catalysed by 3-phenylpropionate/trans-cinnamate dioxygenase ferredoxin component: NsoK4_05925, NsoK4_07235.
  Phenylpropanoate => cis-3-(Carboxy-ethyl)-3,5-cyclo-hexadiene-1,2-diol. Phenylpropanoate + Oxygen + NADH + H+ <=> cis-3-(Carboxy-ethyl)-3,5-cyclo-hexadiene-1,2-diol + NAD+ (R06782, EC 1.14.12.19). Catalysed by 3-phenylpropionate/trans-cinnamate dioxygenase ferredoxin component: NsoK4_05925, NsoK4_07235.
  Phenylpyruvate <=> L-Phenylalanine. L-Phenylalanine + 2-Oxoglutarate <=> Phenylpyruvate + L-Glutamate (R00694, EC 2.6.1.1, 2.6.1.9). Catalysed by aspartate aminotransferase: NsoK4_04285, NsoK4_05610; histidinol-phosphate aminotransferase: hisC (NsoK4_08310).

This pathway is Phenylalanine metabolism - Nitrosopumilus sp. K4.
KEGG pathway nip00360
Class: Metabolism > Amino acid metabolism
